Folate biosynthesis - Streptococcus iners
KEGG pathway sins00790
Organism: Streptococcus iners (Prokaryotes > Bacteria > Bacilli > Streptococcus)
Genes are placed on KEGG's reference pathway by orthology. The organism may not use every step.
Only part of this genome's gene assignments is listed here.
Class: Metabolism > Metabolism of cofactors and vitamins

Tetrahydrofolate biosynthesis, GTP => THF (module M00126, partly present):
1. GTP => Formamidopyrimidine nucleoside triphosphate. GTP + H2O <=> Formamidopyrimidine nucleoside triphosphate (R00428, EC 3.5.4.16). Catalysed by GTP cyclohydrolase IA: folE (PW252_04215).
2. Formamidopyrimidine nucleoside triphosphate => 2,5-Diaminopyrimidine nucleoside triphosphate. Formamidopyrimidine nucleoside triphosphate + H2O <=> 2,5-Diaminopyrimidine nucleoside triphosphate + Formate (R05046, EC 3.5.4.16). Catalysed by GTP cyclohydrolase IA: folE.
3. 2,5-Diaminopyrimidine nucleoside triphosphate <=> 2,5-Diamino-6-(5'-triphosphoryl-3',4'-trihydroxy-2'-oxopentyl)-amino-4-oxopyrimidine (R05048, EC 3.5.4.16). Catalysed by GTP cyclohydrolase IA: folE.
4. 2,5-Diamino-6-(5'-triphosphoryl-3',4'-trihydroxy-2'-oxopentyl)-amino-4-oxopyrimidine => 7,8-Dihydroneopterin 3'-triphosphate. 7,8-Dihydroneopterin 3'-triphosphate + H2O <=> 2,5-Diamino-6-(5'-triphosphoryl-3',4'-trihydroxy-2'-oxopentyl)-amino-4-oxopyrimidine (R04639, EC 3.5.4.16). Catalysed by GTP cyclohydrolase IA: folE.
5. 7,8-Dihydroneopterin 3'-triphosphate => Dihydroneopterin phosphate. Reaction R04638.
6. Dihydroneopterin phosphate => 7,8-Dihydroneopterin. Reaction R04621.
7. 7,8-Dihydroneopterin => 6-(Hydroxymethyl)-7,8-dihydropterin. 7,8-Dihydroneopterin <=> Glycolaldehyde + 6-(Hydroxymethyl)-7,8-dihydropterin (R03504, EC 4.1.2.25). Catalysed by 7,8-dihydroneopterin aldolase/epimerase/oxygenase: folB (PW252_04225).
8. 6-(Hydroxymethyl)-7,8-dihydropterin => 6-Hydroxymethyl-7,8-dihydropterin diphosphate. ATP + 6-(Hydroxymethyl)-7,8-dihydropterin <=> AMP + 6-Hydroxymethyl-7,8-dihydropterin diphosphate (R03503, EC 2.7.6.3). Catalysed by 2-amino-4-hydroxy-6-hydroxymethyldihydropteridine diphosphokinase: folK (PW252_04230).
9. From the product of step 7: 6-(Hydroxymethyl)-7,8-dihydropterin => Dihydropteroate. 6-(Hydroxymethyl)-7,8-dihydropterin + 4-Aminobenzoate <=> Dihydropteroate + H2O (R03066, EC 2.5.1.15). Catalysed by dihydropteroate synthase: folP (PW252_04220).
10. From the product of step 8: 6-Hydroxymethyl-7,8-dihydropterin diphosphate => Dihydropteroate. 6-Hydroxymethyl-7,8-dihydropterin diphosphate + 4-Aminobenzoate <=> Diphosphate + Dihydropteroate (R03067, EC 2.5.1.15). Catalysed by dihydropteroate synthase: folP.
11. Dihydropteroate => Dihydrofolate. ATP + Dihydropteroate + L-Glutamate <=> ADP + Orthophosphate + Dihydrofolate (R02237, EC 6.3.2.12, 6.3.2.17). Catalysed by dihydrofolate synthase / folylpolyglutamate synthase: PW252_00310.
12. Dihydrofolate <=> Tetrahydrofolate. Reaction R00936 or R00939.

Further reactions:
- 7,8-Dihydroneopterin => 7,8-Dihydroxanthopterin. 7,8-Dihydroneopterin + Oxygen <=> 7,8-Dihydroxanthopterin + Formate + Glycolaldehyde (R11037, EC 1.13.11.81). Catalysed by 7,8-dihydroneopterin aldolase/epimerase/oxygenase: folB.
- 7,8-Dihydroneopterin <=> 7,8-Dihydromonapterin (R11073, EC 5.1.99.8). Catalysed by 7,8-dihydroneopterin aldolase/epimerase/oxygenase: folB.
- Tetrahydrofolate <=> THF-L-glutamate. ATP + Tetrahydrofolate + L-Glutamate <=> ADP + Orthophosphate + THF-L-glutamate (R00942, EC 6.3.2.17). Catalysed by dihydrofolate synthase / folylpolyglutamate synthase: PW252_00310.
- THF-polyglutamate <=> THF-polyglutamate. ATP + THF-polyglutamate(n) + L-Glutamate <=> ADP + Orthophosphate + THF-polyglutamate(n+1) (R04241, EC 6.3.2.17). Catalysed by dihydrofolate synthase / folylpolyglutamate synthase: PW252_00310.
